Tricin biosynthesis

Organism: Prunus persica
Source: Plant Reactome R-PPE-9609573; GO: flavonoid biosynthetic process (GO:0009813)

Inferred computationally, by protein orthology, from the curated rice pathway; names of forms and residue numbers follow that pathway's proteins.

Part of: Secondary metabolism

Steps (the source gives no order; links and order are inferred where one step's product is used by another):

Step 1: Desaturation of Naringenin
naringenin + 2OG + O2 -> apigenin + SUCCA + H2O + CO2
Compartment: cytosol
Catalysed by: Homologues of CYP93G1, flavone synthase activity (EC 1.14.20.5)
Where:
  naringenin = (S)-naringenin
  2OG = 2-oxoglutarate(2-)
  SUCCA = succinate(2-)
  Homologues of CYP93G1 = any of LOC18773522, LOC18774086, LOC18775628
Next: step 2

Step 2: Conversion of apigenein to luteolin
NADPH + apigenin + O2 -> H2O + luteolin + NADP+
Compartment: cytosol

Step 3: Conversion of chrysoeriol to selgin
Chrysoeriol + O2 + NADPH -> H2O + Selgin + NADP+
Compartment: cytosol
Catalysed by: F3'H [endoplasmic reticulum membrane], flavonoid 3'-monooxygenase activity (EC 1.14.14.82)
Where:
  Chrysoeriol = 4',5,7-trihydroxy-3'-methoxyflavone
  Selgin = 3'-O-methyltricetin

Participating genes (4): F3'H, LOC18773522, LOC18774086, LOC18775628